One subsystem of Path2Models BMID000000141169, a genome-scale metabolic model of Geobacter sp. (strain M21): 13 reactions and 18 genes.
The model assigns no subsystems; reactions are grouped by the KEGG pathway of their KEGG reaction, so a group may be only a fragment of its pathway. Arrows are two-way because the pipeline did not curate directions.

reaction | equation | compartment | EC | gene rule | PMID
Acetyl-CoA:acetyl-CoA C-acetyltransferase | CoA + acetoacetyl-CoA(4-) <=> 2 acetyl-CoA(4-) | intracellular | 2.3.1.16, 2.3.1.9 | GM21_1378 or GM21_2794 | -
2-Oxoadipate:lipoamde 2-oxidoreductase(decarboxylating and acceptor-succinylating) | 2 H(+) + 2-oxoadipate(2-) + Enzyme N6-(lipoyl)lysine <=> CO(2) + [Dihydrolipoyllysine-residue succinyltransferase] S-glutaryldihydrolipoyllysine | intracellular | 1.2.4.2 | GM21_0716 | -
Glutaryl-CoA:dihydrolipoamide S-succinyltransferase | dihydrolipoylprotein + glutaryl-CoA(5-) <=> CoA + [Dihydrolipoyllysine-residue succinyltransferase] S-glutaryldihydrolipoyllysine | intracellular | 2.3.1.61 | GM21_0717 | -
N6-(L-1,3-Dicarboxypropyl)-L-lysine:NADP+ oxidoreductase (L-lysine-forming) | H2O + L-saccharopine + NADP(+) <=> H(+) + 2-oxoglutarate + NADPH + L-lysinium(1+) | intracellular | 1.5.1.7, 1.5.1.8 | GM21_1307 | -
N6-(L-1,3-Dicarboxypropyl)-L-lysine:NAD+ oxidoreductase (L-lysine-forming) | H2O + L-saccharopine + NAD(+) <=> H(+) + NADH(2-) + 2-oxoglutarate + L-lysinium(1+) | intracellular | 1.5.1.7 | GM21_1307 | -
L-Lysine 2,3-aminomutase | L-lysinium(1+) <=> (3S)-3,6-diammoniohexanoate | intracellular | 5.4.3.2 | GM21_1821 or MetaCyc_GHKM_1853_MONOMER | -
(3S)-3,6-Diaminohexanoate 5,6-aminomutase | (3S)-3,6-diammoniohexanoate <=> (3S,5S)-3,5-diammoniohexanoate | intracellular | 5.4.3.3 | - | -
L-erythro-3,5-diaminohexanoate:NAD+ oxidoreductase (deaminating) | H(+) + NADH(2-) + NH4(+) + (5S)-5-amino-3-oxohexanoic acid zwitterion <=> (3S,5S)-3,5-diammoniohexanoate + H2O + NAD(+) | intracellular | 1.4.1.11, 1.4.1.- | - | -
(S)-3-Hydroxybutanoyl-CoA:NAD+ oxidoreductase | H(+) + NADH(2-) + acetoacetyl-CoA(4-) <=> (S)-3-hydroxybutanoyl-CoA(4-) + NAD(+) | intracellular | 1.1.1.157, 1.1.1.211, 1.1.1.35 | GM21_2092 or GM21_1379 or GM21_2793 or GM21_2863 | -
(S)-3-Hydroxybutanoyl-CoA hydro-lyase | H2O + crotonoyl-CoA(4-) <=> (S)-3-hydroxybutanoyl-CoA(4-) | intracellular | 4.2.1.-, 4.2.1.116, 4.2.1.17, 4.2.1.55 | GM21_1380 or MetaCyc_GHKM_1409_MONOMER or MetaCyc_GHKM_2836_MONOMER or MetaCyc_GHKM_2840_MONOMER or MetaCyc_GHKM_2908_MONOMER | -
Butanoyl-CoA:(acceptor) 2,3-oxidoreductase | H(+) + NADH(2-) + crotonoyl-CoA(4-) <=> butanoyl-CoA + NAD(+) | intracellular | 1.3.1.44, 1.3.8.1, 1.3.99.2 | GM21_1381 | -
N6-(L-1,3-Dicarboxypropyl)-L-lysine:NAD+ oxidoreductase | H2O + L-saccharopine + NAD(+) <=> H(+) + NADH(2-) + allysine zwitterion + L-glutamate | intracellular | 1.5.1.9 | MetaCyc_GHKM_1335_MONOMER | -
L-3-Aminobutyryl-CoA ammonia-lyase | NH4(+) + crotonoyl-CoA(4-) <=> L-3-aminobutanoyl-CoA(3-) | intracellular | 4.3.1.14 | - | -

Subsystem: Lysine degradation